Organism: Brevibacillus laterosporus. Proteins placed by automatic annotation (unreviewed entries).

Sub-pathway: N-formimidoyl-L-glutamate from L-histidine
Step 1 of 3: histidine ammonia-lyase (EC 4.3.1.3). Genes: hutH (EEL30_14195, A0A518V8K9)
  L-histidine = trans-urocanate + NH4(+) [RHEA:21232]
Step 2 of 3: urocanate hydratase (EC 4.2.1.49). Genes: hutU (EEL30_01900, A0A518V2P1)
  4-imidazolone-5-propanoate = trans-urocanate + H2O [RHEA:13101]
Step 3 of 3: imidazolonepropionase (EC 3.5.2.7). Genes: hutI (EEL30_01895, A0A518V2K7)
  4-imidazolone-5-propanoate + H2O = N-formimidoyl-L-glutamate [RHEA:23660]

Sub-pathway: L-glutamate from N-formimidoyl-L-glutamate (hydrolase route)
Step 1 of 1: formimidoylglutamase (EC 3.5.3.8). Genes: hutG (EEL30_18165, A0A518VAN0)
  N-formimidoyl-L-glutamate + H2O = formamide + L-glutamate [RHEA:22492]

Pathway: L-histidine degradation into L-glutamate (amino-acid degradation) in Brevibacillus laterosporus.
